L-lysine biosynthesis via DAP pathway in Acinetobacter calcoaceticus

Class: Amino-acid biosynthesis. Proteins placed by automatic annotation (unreviewed entries).

Sub-pathway: (S)-tetrahydrodipicolinate from L-aspartate
Step 1 of 4: aspartate kinase (EC 2.7.2.4). Genes: EC844_10929 (A0A4R1XXD3)
  L-aspartate + ATP = 4-phospho-L-aspartate + ADP [RHEA:23776]
Step 2 of 4: aspartate-semialdehyde dehydrogenase (EC 1.2.1.11). Genes: asd (EC844_103174, A0A4R1XX48)
  L-aspartate 4-semialdehyde + phosphate + NADP(+) = 4-phospho-L-aspartate + NADPH + H(+) [RHEA:24284]
Step 3 of 4: 4-hydroxy-tetrahydrodipicolinate synthase (EC 4.3.3.7). Genes: dapA (EC844_11374, A0A4R1XQF8), dapA (EC844_10476, A0A4R1Y114)
  L-aspartate 4-semialdehyde + pyruvate = (2S,4S)-4-hydroxy-2,3,4,5-tetrahydrodipicolinate + H2O + H(+) [RHEA:34171]
Step 4 of 4: 4-hydroxy-tetrahydrodipicolinate reductase (EC 1.17.1.8). Genes: dapB (EC844_11667, A0A4R1XM40)
  (S)-2,3,4,5-tetrahydrodipicolinate + NADP(+) + H2O = (2S,4S)-4-hydroxy-2,3,4,5-tetrahydrodipicolinate + NADPH + H(+) [RHEA:35331]
  (S)-2,3,4,5-tetrahydrodipicolinate + NAD(+) + H2O = (2S,4S)-4-hydroxy-2,3,4,5-tetrahydrodipicolinate + NADH + H(+) [RHEA:35323]

Sub-pathway: DL-2,6-diaminopimelate from (S)-tetrahydrodipicolinate
Step 1 of 1: diaminopimelate dehydrogenase (EC 1.4.1.16). Genes: EC844_1495 (A0A4R1X8T5)
  meso-2,6-diaminopimelate + NADP(+) + H2O = (S)-2-amino-6-oxoheptanedioate + NH4(+) + NADPH + H(+) [RHEA:13561]

Sub-pathway: LL-2,6-diaminopimelate from (S)-tetrahydrodipicolinate (succinylase route)
Step 1 of 3: 2,3,4,5-tetrahydropyridine-2,6-dicarboxylate N-succinyltransferase (EC 2.3.1.117). Genes: dapD (EC844_107118, A0A4R1Y6P4)
  (S)-2,3,4,5-tetrahydrodipicolinate + succinyl-CoA + H2O = (S)-2-succinylamino-6-oxoheptanedioate + CoA [RHEA:17325]
Step 3 of 3: succinyl-diaminopimelate desuccinylase (EC 3.5.1.18). Genes: dapE (EC844_11464, A0A4V2R0S7)
  N-succinyl-(2S,6S)-2,6-diaminopimelate + H2O = (2S,6S)-2,6-diaminopimelate + succinate [RHEA:22608]

Sub-pathway: DL-2,6-diaminopimelate from LL-2,6-diaminopimelate
Step 1 of 1: diaminopimelate epimerase (EC 5.1.1.7). Genes: dapF (EC844_10956, A0A4R1XSE1)
  (2S,6S)-2,6-diaminopimelate = meso-2,6-diaminopimelate [RHEA:15393]

Sub-pathway: L-lysine from DL-2,6-diaminopimelate
Step 1 of 1: diaminopimelate decarboxylase (EC 4.1.1.20). Genes: lysA (EC844_10955, A0A4R1Y5A4)
  meso-2,6-diaminopimelate + H(+) = L-lysine + CO2 [RHEA:15101]
